A KEGG organism pathway
Organism: Shewanella baltica OS195 (Prokaryotes > Bacteria > other Gammaproteobacteria > Shewanella)
Projected from a reference pathway through KEGG orthologs, so not all of it need apply to this organism.

Genes:
* Sbal195_2106: endonuclease III [K10773; EC 3.2.2.-, 4.2.99.18]
* Sbal195_1067: uracil-DNA glycosylase [K03648; EC 3.2.2.27]
* Sbal195_3196: A/G-specific adenine glycosylase [K03575; EC 3.2.2.31]
* Sbal195_4464: formamidopyrimidine-DNA glycosylase [K10563; EC 3.2.2.23, 4.2.99.18]
* Sbal195_2940: transcriptional regulator, AraC family [K13529; EC 3.2.2.21]
* Sbal195_0014: DNA-3-methyladenine glycosylase I [K01246; EC 3.2.2.20]
* Sbal195_2816: exodeoxyribonuclease III [K01142; EC 3.1.11.2]
* Sbal195_4485: DNA polymerase I [K02335; EC 2.7.7.7]
* Sbal195_3641: single-stranded-DNA-specific exonuclease RecJ [K07462; EC 3.1.-.-]
* Sbal195_2758: DNA ligase, NAD-dependent [K01972; EC 6.5.1.2]

This pathway is Base excision repair - Shewanella baltica OS195.
KEGG pathway sbn03410
Class: Genetic Information Processing > Replication and repair
